Organism: Pichia membranifaciens NRRL Y-2026. Proteins placed by automatic annotation (unreviewed entries).

Sub-pathway: isopentenyl diphosphate from (R)-mevalonate
Step 1 of 3: mevalonate kinase (EC 2.7.1.36). Genes: PICMEDRAFT_32191 (A0A1E3NP91)
  (R)-mevalonate + ATP = (R)-5-phosphomevalonate + ADP + H(+) [RHEA:17065]
Step 2 of 3: phosphomevalonate kinase (EC 2.7.4.2). Genes: PICMEDRAFT_15291 (A0A1E3NP63)
  (R)-5-phosphomevalonate + ATP = (R)-5-diphosphomevalonate + ADP [RHEA:16341]
Step 3 of 3: diphosphomevalonate decarboxylase (EC 4.1.1.33). Genes: PICMEDRAFT_16890 (A0A1E3NHL0)
  (R)-5-diphosphomevalonate + ATP = isopentenyl diphosphate + ADP + CO2 + phosphate [RHEA:23732]

Pathway: isopentenyl diphosphate biosynthesis via mevalonate pathway (isoprenoid biosynthesis) in Pichia membranifaciens NRRL Y-2026.
